Path2Models BMID000000140616: Ubiquinone and other terpenoid-quinone biosynthesis
Organism: Sulfobacillus acidophilus (strain ATCC 700253 / DSM 10332 / NAL)
16 reactions and 29 genes.
The model assigns no subsystems; reactions are grouped by the KEGG pathway of their KEGG reaction, so a group may be only a fragment of its pathway. Arrows are two-way because the pipeline did not curate directions.

1. 4-(2-carboxyphenyl)-4-oxobutanoyl-CoA dehydratase (cyclizing), EC 4.1.3.36
   H2O + 1,4-dihydroxy-2-naphthoyl-CoA(4-) <-> H(+) + 4-(2'-carboxyphenyl)-4-oxobutyryl-CoA  (intracellular)
   Genes: Sulac_1290 or MetaCyc_GHYT_1327_MONOMER

2. O-Succinylbenzoate:CoA ligase (AMP-forming), EC 6.2.1.26
   diphosphate(3-) + AMP + 4-(2'-carboxyphenyl)-4-oxobutyryl-CoA <-> CoA + 2-succinatobenzoate + ATP  (intracellular)
   Genes: Sulac_1289 or MetaCyc_GHYT_94_MONOMER or MetaCyc_GHYT_948_MONOMER or MetaCyc_GHYT_1015_MONOMER or MetaCyc_GHYT_1538_MONOMER or MetaCyc_GHYT_1540_MONOMER or MetaCyc_GHYT_2098_MONOMER or MetaCyc_GHYT_2106_MONOMER or MetaCyc_GHYT_2433_MONOMER or MetaCyc_GHYT_3118_MONOMER or MetaCyc_GHYT_3132_MONOMER or MetaCyc_GHYT_3330_MONOMER

3. (1R,6R)-6-hydroxy-2-succinylcyclohexa-2,4-diene-1-carboxylate hydrolyase (2-succinylbenzoate-forming), EC 4.2.1.113
   2-succinatobenzoate + H2O <-> (1R,6R)-2-(3-carboxylatopropanoyl)-6-hydroxycyclohexa-2,4-diene-1-carboxylate  (intracellular)
   Genes: Sulac_0731 or MetaCyc_GHYT_754_MONOMER

4. 2-succinyl-6-hydroxy-2,4-cyclohexadiene-1-carboxylate synthase, EC 4.2.99.20
   (1R,6R)-2-(3-carboxylatopropanoyl)-6-hydroxycyclohexa-2,4-diene-1-carboxylate + pyruvate <-> 2-succinyl-5-enolpyruvyl-6-hydroxy-3-cyclohexene-1-carboxylate  (intracellular)
   Genes: Sulac_1291 or MetaCyc_GHYT_1328_MONOMER or MetaCyc_GHYT_1329_MONOMER

5. 2-succinyl-5-enolpyruvyl-6-hydroxy-3-cyclohexene-1-carboxylate synthase, EC 2.2.1.9
   H(+) + 2-oxoglutarate + isochorismate(2-) <-> CO(2) + 2-succinyl-5-enolpyruvyl-6-hydroxy-3-cyclohexene-1-carboxylate  (intracellular)
   Genes: Sulac_1292 or MetaCyc_GHYT_1328_MONOMER or MetaCyc_GHYT_1329_MONOMER

6. all-trans-polyprenyl diphosphate:1,4-dihydroxy-2-naphthoate polyprenyltransferase, EC 2.5.1.74
   1,4-dihydroxy-2-naphthoate + all-trans-Octaprenyl diphosphate <-> diphosphate(3-) + CO(2) + 2-Demethylmenaquinone  (intracellular)
   Genes: Sulac_1288

7. S-adenosyl-L-methione:demethylmenaquinone methyltransferase, EC 2.1.1.163
   H(+) + S-adenosyl-L-homocysteine + Menaquinone <-> S-adenosyl-L-methionine + 2-Demethylmenaquinone  (intracellular)
   Genes: Sulac_2345 or Sulac_3051

8. R06859, EC 2.1.1.163
   H(+) + Phylloquinone + S-adenosyl-L-homocysteine <-> S-adenosyl-L-methionine + demethylphylloquinone  (intracellular)
   Genes: Sulac_2345 or Sulac_3051

9. R06858, EC 2.5.1.-
   1,4-dihydroxy-2-naphthoate + Phytyl diphosphate <-> diphosphate(3-) + CO(2) + demethylphylloquinone  (intracellular)
   Genes: Sulac_1288

10. R08774, EC 2.1.1.201
   S-adenosyl-L-homocysteine + 2-Polyprenyl-3-methyl-6-methoxy-1,4-benzoquinone <-> S-adenosyl-L-methionine + 2-Polyprenyl-6-methoxy-1,4-benzoquinone  (intracellular)
   Genes: Sulac_2345 or Sulac_3051

11. methyltransferase, EC 2.1.1.163, 2.1.1.201
   H(+) + S-adenosyl-L-homocysteine + 2-Octaprenyl-3-methyl-6-methoxy-1,4-benzoquinone <-> S-adenosyl-L-methionine + 6-methoxy-2-octaprenyl-1,4-benzoquinone  (intracellular)
   Genes: Sulac_2345 or Sulac_3051

12. 2-polyprenylphenol,NADPH:oxygen oxidoreductase (6-hydroxylating)
   H2O + NADP(+) + 2-Polyprenyl-6-hydroxyphenol <-> H(+) + dioxygen + 2-Polyprenylphenol + NADPH  (intracellular)
   Genes: Sulac_2444

13. R04987, EC 1.14.13.-
   3-(all-trans-octaprenyl)benzene-1,2-diol + H2O + NADP(+) <-> H(+) + 2-octaprenylphenol + dioxygen + NADPH  (intracellular)
   Genes: Sulac_2444

14. chorismate hydroxymutase, EC 5.4.4.2, 5.4.99.6
   chorismate(2-) <-> isochorismate(2-)  (intracellular)
   Genes: Sulac_1293 or MetaCyc_GHYT_1330_MONOMER

15. L-tyrosine:2-oxoglutarate aminotransferase, EC 2.6.1.1, 2.6.1.5, 2.6.1.57, 2.6.1.9
   2-oxoglutarate + L-tyrosine zwitterion <-> 3-(4-hydroxyphenyl)pyruvate + L-glutamate  (intracellular)
   Genes: Sulac_1483 or Sulac_2729

16. 1,4-dihydroxy-2-naphthoyl-CoA hydrolase, EC 3.1.2.28
   H2O + 1,4-dihydroxy-2-naphthoyl-CoA(4-) <-> H(+) + CoA + 1,4-dihydroxy-2-naphthoate  (intracellular)
   Genes: MetaCyc_GHYT_1542_MONOMER